Path2Models BMID000000142292: Arginine and proline metabolism
Organism: beta proteobacterium CB
23 reactions and 15 genes.
The model assigns no subsystems; reactions are grouped by the KEGG pathway of their KEGG reaction, so a group may be only a fragment of its pathway. Arrows are two-way because the pipeline did not curate directions.

reaction | equation | compartment | EC | gene rule | PMID
2-(Nomega-L-arginino)succinate arginine-lyase (fumarate-forming) | L-argininium(1+) + fumarate(2-) <-> (N(omega)-L-arginino)succinate(1-) | intracellular | 4.3.2.1 | D521_0520 | -
L-Citrulline:L-aspartate ligase (AMP-forming) | H(+) + diphosphate(3-) + AMP + (N(omega)-L-arginino)succinate(1-) <-> L-citrulline zwitterion + ATP + L-aspartate(1-) | intracellular | 6.3.4.5 | D521_1735 | -
L-Glutamate:ammonia ligase (ADP-forming) | H(+) + L-glutamine zwitterion + ADP + phosphate <-> NH4(+) + ATP + L-glutamate | intracellular | 6.3.1.2 | D521_1044 | -
acetyl-CoA:L-glutamate N-acetyltransferase | H(+) + CoA + N-acetyl-L-glutamate(2-) <-> acetyl-CoA(4-) + L-glutamate | intracellular | 2.1.4.1, 2.3.1.1 | D521_0180 or D521_1051 | -
N2-Acetyl-L-ornithine:2-oxoglutarate aminotransferase | 2-oxoglutarate + N(2)-acetyl-L-ornithine zwitterion <-> 2-acetamido-5-oxopentanoate + L-glutamate | intracellular | 2.6.1.11 | D521_1715 | -
N-acetyl-L-glutamate-5-semialdehyde:NADP+ 5-oxidoreductase (phosphrylating) | H(+) + N-acetyl-L-gamma-glutamyl phosphate(3-) + NADPH <-> 2-acetamido-5-oxopentanoate + NADP(+) + phosphate | intracellular | 1.2.1.38 | D521_1878 | -
L-Proline:NADP+ 5-oxidoreductase | 2 H(+) + (S)-1-pyrroline-5-carboxylate + NADPH <-> L-proline + NADP(+) | intracellular | 1.5.1.2 | D521_1767 | -
trans-4-Hydroxy-L-proline:NADP+ 5-oxidoreductase | H(+) + H(+) + NADPH + 1-pyrroline-3-hydroxy-5-carboxylate <-> NADP(+) + trans-4-hydroxy-L-proline zwitterion | intracellular | 1.5.1.12, 1.5.1.2 | D521_1767 | -
trans-4-Hydroxy-L-proline:NAD+ 5-oxidoreductase | H(+) + H(+) + NADH(2-) + 1-pyrroline-3-hydroxy-5-carboxylate <-> NAD(+) + trans-4-hydroxy-L-proline zwitterion | intracellular | 1.5.1.12, 1.5.1.2 | D521_1767 | -
trans-4-Hydroxy-L-proline:(acceptor) oxidoreductase | H(+) + FADH2 + 1-pyrroline-3-hydroxy-5-carboxylate <-> trans-4-hydroxy-L-proline zwitterion + FAD | intracellular | 1.5.-.-, 1.5.1.12, 1.5.99.8 | D521_1767 | -
L-Proline:NAD+ 5-oxidoreductase | H(+) + H(+) + NADH(2-) + (S)-1-pyrroline-5-carboxylate <-> L-proline + NAD(+) | intracellular | 1.5.1.2, 1.5.99.8 | D521_1767 | -
L-glutamate:NAD+ oxidoreductase (deaminating) | H2O + NAD(+) + L-glutamate <-> H(+) + NADH(2-) + NH4(+) + 2-oxoglutarate | intracellular | 1.4.1.2, 1.4.1.3, 1.4.1.4 | D521_0093 or D521_0094 | -
L-Glutamate:NADP+ oxidoreductase (deaminating) | H2O + NADP(+) + L-glutamate <-> H(+) + NH4(+) + 2-oxoglutarate + NADPH | intracellular | 1.4.1.13, 1.4.1.2, 1.4.1.3, 1.4.1.4 | D521_0093 or D521_0094 | -
L-Glutamine amidohydrolase | H2O + L-glutamine zwitterion <-> NH4(+) + L-glutamate | intracellular | 1.4.1.13, 1.4.7.1, 3.5.1.2, 3.5.1.38, 4.3.3.6, 6.3.5.4, 6.3.5.5 | D521_1044 | -
N2-Acetyl-L-ornithine:L-glutamate N-acetyltransferase | L-ornithinium(1+) + N-acetyl-L-glutamate(2-) <-> N(2)-acetyl-L-ornithine zwitterion + L-glutamate | intracellular | 2.3.1.35 | D521_0180 | -
N2-Acetyl-L-ornithine amidohydrolase | H2O + N(2)-acetyl-L-ornithine zwitterion <-> L-ornithinium(1+) + acetate | intracellular | 3.5.1.14, 3.5.1.16 | D521_0180 | -
ATP:L-glutamate 5-phosphotransferase | ATP + L-glutamate <-> L-gamma-glutamyl phosphate(2-) + ADP | intracellular | 2.7.2.11 | D521_0199 | -
L-glutamate-5-semialdehyde:NADP+ 5-oxidoreductase (phosphorylating) | H(+) + L-gamma-glutamyl phosphate(2-) + NADPH <-> L-glutamic 5-semialdehyde zwitterion + NADP(+) + phosphate | intracellular | 1.2.1.41 | D521_0238 | -
L-proline:(acceptor) oxidoreductase | H(+) + AH2 + (S)-1-pyrroline-5-carboxylate <-> L-proline + an oxidized electron acceptor | intracellular | 1.5.99.8 | D521_1767 | -
ATP:N-acetyl-L-glutamate 5-phosphotransferase | ATP + N-acetyl-L-glutamate(2-) <-> N-acetyl-L-gamma-glutamyl phosphate(3-) + ADP | intracellular | 2.7.2.8 | D521_2015 | -
L-arginine carboxy-lyase (agmatine-forming) | H(+) + L-argininium(1+) <-> CO(2) + agmatinium(2+) | intracellular | 4.1.1.19 | D521_0517 | -
S-adenosylmethioninamine:spermidine 3-aminopropyltransferase | H(+) + 5'-S-methyl-5'-thioadenosine + spermine(4+) <-> spermidine(3+) + S-adenosylmethioninaminium | intracellular | 2.5.1.16, 2.5.1.22 | D521_1565 | -
S-adenosylmethioninamine:putrescine 3-aminopropyltransferase | H(+) + spermidine(3+) + 5'-S-methyl-5'-thioadenosine <-> putrescine + S-adenosylmethioninaminium | intracellular | 2.5.1.16 | D521_1565 | -